Chromatin organisation > nucleosome remodeling > SWI/SNF chromatin remodeling complexes > core modules > component SWP73
Musa acuminata, MapMan bin assignment (PLAZA 5.0)

Identifier: 12.4.1.1.3
Parent bin: Chromatin organisation > nucleosome remodeling > SWI/SNF chromatin remodeling complexes > core modules

Genes assigned to this bin (2):
- Ma06_g22070
- Ma09_g01500
